Cell wall organisation > cutin and suberin > export > suberin/cutin lipid exporter (DSO)
Arabidopsis thaliana, MapMan bin assignment (MapMan store resource 532)

Identifier: 21.9.4.1
Parent bin: Cell wall organisation > cutin and suberin > export

Genes assigned to this bin (1):
- ABCG11 (white-brown complex-like protein)
